Pathway: Galactose metabolism - Corynebacterium jamesii
KEGG pathway cjam00052
Organism: Corynebacterium jamesii (Prokaryotes > Bacteria > Actinomycetota > Corynebacterium)
Projected from a reference pathway through KEGG orthologs, so not all of it need apply to this organism.
Only part of this genome's gene assignments is listed here.
Class: Metabolism > Carbohydrate metabolism

[Reactions]
UDP-alpha-D-galactose <=> UDP-glucose. UDP-glucose <=> UDP-alpha-D-galactose (R00291, EC 5.1.3.2). Catalysed by UDP-glucose 4-epimerase: galE (ACKFRT_02505).
D-Glucose 1-phosphate <=> alpha-D-Glucose 6-phosphate (R00959, EC 5.4.2.2). Catalysed by phosphoglucomutase: pgm (ACKFRT_06210).
